ADP-L-glycero-beta-D-manno-heptose biosynthesis in Psittacicella gerlachiana

Class: Nucleotide-sugar biosynthesis. Proteins placed by automatic annotation (unreviewed entries).

Sub-pathway: ADP-L-glycero-beta-D-manno-heptose from D-glycero-beta-D-manno-heptose 7-phosphate
Step 3 of 4: D-glycero-beta-D-manno-heptose 1-phosphate adenylyltransferase (EC 2.7.7.70); D-glycero-beta-D-manno-heptose-7-phosphate kinase (EC 2.7.1.167). Genes: hldE (CKF59_05305, A0A3A1YBN5)
  D-glycero-beta-D-manno-heptose 1-phosphate + ATP + H(+) = ADP-D-glycero-beta-D-manno-heptose + diphosphate [RHEA:27465]
  D-glycero-beta-D-manno-heptose 7-phosphate + ATP = D-glycero-beta-D-manno-heptose 1,7-bisphosphate + ADP + H(+) [RHEA:27473]
